Galactose metabolism in Novosphingobium mathurense

Class: Carbohydrate metabolism. Proteins placed by automatic annotation (unreviewed entries).

Member: UDP-glucose 4-epimerase (EC 5.1.3.2). Genes: SAMN06295987_105164 (A0A1U6IBR4), SAMN06295987_105189 (A0A1U6IC06)
  UDP-alpha-D-glucose = UDP-alpha-D-galactose [RHEA:22168]
